Pathway: Exopolysaccharide biosynthesis - Providencia stuartii MRSN 2154
KEGG pathway psi00543
Organism: Providencia stuartii MRSN 2154 (Prokaryotes > Bacteria > Enterobacteria > Providencia)
The steps and any description are KEGG's general ones. This genome's genes are matched to them by orthology.
Class: Metabolism > Glycan biosynthesis and metabolism

Genes
  S70_11640: undecaprenyl-phosphate alpha-N-acetylglucosaminyl 1-phosphate transferase [K02851; EC 2.7.8.33, 2.7.8.35]
  S70_11695: UDP-N-acetyl-D-mannosaminuronic acid transferase, with FMN-linked [K02852; EC 2.4.1.180]
  S70_11685: 4-alpha-L-fucosyltransferase [K12582; EC 2.4.1.325]
  cysE (S70_10900): serine acetyltransferase [K00640; EC 2.3.1.30]
